Glycolate biosynthesis in Grimontia marina

Class: Organic acid metabolism. Proteins placed by automatic annotation (unreviewed entries).

Sub-pathway: glycolate from 2-phosphoglycolate
Step 1 of 1: phosphoglycolate phosphatase (EC 3.1.3.18). Genes: gph_2 (GMA8713_01340, A0A128F1P3)
  2-phosphoglycolate + H2O = glycolate + phosphate [RHEA:14369]
